Organism: Flavobacterium urumqiense. Proteins placed by automatic annotation (unreviewed entries).

Sub-pathway: heme O from protoheme
Step 1 of 1: heme o synthase (EC 2.5.1.141). Genes: ctaB (SAMN04488130_102182, A0A1H5UDF0)
  heme b + (2E,6E)-farnesyl diphosphate + H2O = Fe(II)-heme o + diphosphate [RHEA:28070]

Pathway: heme O biosynthesis (porphyrin-containing compound metabolism) in Flavobacterium urumqiense.
